MapMan bin: Solute transport > primary active transport > P-type ATPase superfamily > P2 family > P2A-type calcium cation-transporting ATPase (ECA)
Species: Digitaria exilis
Database: MapMan bin assignment (PLAZA 5.0)
Identifier: 24.1.2.2.1
Parent bin: Solute transport > primary active transport > P-type ATPase superfamily > P2 family

Genes assigned to this bin (6):
Dexi3A01G0009320, Dexi3B01G0009430, Dexi9A01G0010110, Dexi9A01G0039320, Dexi9B01G0009690, Dexi9B01G0038310
